Organism: Solanum tuberosum
Source: MapMan bin assignment (Mercator4 v7, UniTato)

Biosynthesis (18):
Soltu.DM.11G024450 Soltu.DM.05G023590 Soltu.DM.02G025940 Soltu.DM.07G028460 Soltu.DM.11G024430 Soltu.DM.12G011610 Soltu.DM.01G006270 Soltu.DM.02G007060 Soltu.DM.03G004500 Soltu.DM.04G027720 Soltu.DM.11G024440 Soltu.DM.11G024460 Soltu.DM.08G006990 Soltu.DM.04G027700 Soltu.DM.07G022620 Soltu.DM.03G004570 Soltu.DM.02G028820 Soltu.DM.01G026450

Perception and signalling (61):
PGSC0003DMG400001203, PGSC0003DMG400010238, PGSC0003DMG400024279, PGSC0003DMG400030749, Soltu.DM.01G006330, Soltu.DM.01G006340, Soltu.DM.01G034800, Soltu.DM.01G035670, Soltu.DM.01G043240, Soltu.DM.02G007260, Soltu.DM.02G007270, Soltu.DM.02G010730, Soltu.DM.02G010740, Soltu.DM.02G026820, Soltu.DM.02G033970, Soltu.DM.03G013340, Soltu.DM.03G022780, Soltu.DM.03G024470, Soltu.DM.03G033090, Soltu.DM.03G033100, Soltu.DM.03G034570, Soltu.DM.03G036680, Soltu.DM.04G002380, Soltu.DM.04G002940, Soltu.DM.04G003090,
Soltu.DM.04G010810, Soltu.DM.04G029620, Soltu.DM.04G032500, Soltu.DM.05G004280, Soltu.DM.05G022460, Soltu.DM.05G023060, Soltu.DM.06G000600, Soltu.DM.06G003990, Soltu.DM.06G010300, Soltu.DM.06G014280, Soltu.DM.06G018570, Soltu.DM.06G024870, Soltu.DM.06G029330, Soltu.DM.07G002420, Soltu.DM.07G002470, Soltu.DM.07G002490, Soltu.DM.07G002510, Soltu.DM.07G012130, Soltu.DM.07G015100, Soltu.DM.08G012840, Soltu.DM.08G013560, Soltu.DM.08G015850, Soltu.DM.08G022790, Soltu.DM.08G028930, Soltu.DM.09G009100,
Soltu.DM.09G031710, Soltu.DM.10G019340, Soltu.DM.10G022490, Soltu.DM.11G010770, Soltu.DM.12G004360, Soltu.DM.12G004400, Soltu.DM.12G008390, Soltu.DM.12G011660, Soltu.DM.12G024120, Soltu.DM.12G027780, Sotub02g019350

Conjugation and degradation (8):
Soltu.DM.01G047740, Soltu.DM.04G033670, Soltu.DM.04G038030, Soltu.DM.08G003250, Soltu.DM.08G020150, Soltu.DM.11G004860, Soltu.DM.12G022140, Soltu.DM.12G022240

Transport (10):
Soltu.DM.05G006410, Soltu.DM.09G027510, Soltu.DM.03G027150, Soltu.DM.04G001100, Soltu.DM.05G006420, Soltu.DM.02G021680, Soltu.DM.05G023160, Soltu.DM.11G011430, Soltu.DM.02G025630, Soltu.DM.06G032240

MapMan bin: Phytohormone action > abscisic acid
Identifier: 10.1
Parent bin: Phytohormone action
Child terms with annotated genes: Phytohormone action > abscisic acid > biosynthesis (18); Phytohormone action > abscisic acid > perception and signalling (61); Phytohormone action > abscisic acid > conjugation and degradation (8); Phytohormone action > abscisic acid > transport (10)
